Pathway: Ribosome - Aquirufa antheringensis
KEGG pathway aanh03010
Organism: Aquirufa antheringensis (Prokaryotes > Bacteria > Bacteroidota > Aquirufa)
Projected from a reference pathway through KEGG orthologs, so not all of it need apply to this organism.
Class: Genetic Information Processing > Translation

[Genes]
rpsA (G9X63_04495): 30S ribosomal protein S1 [K02945]
rpsB (G9X63_02365): 30S ribosomal protein S2 [K02967]
rpsC (G9X63_06120): 30S ribosomal protein S3 [K02982]
rpsD (G9X63_06220): 30S ribosomal protein S4 [K02986]
rpsE (G9X63_06175): 30S ribosomal protein S5 [K02988]
G9X63_01850: 30S ribosomal protein S6 [K02990]
rpsG (G9X63_06755): 30S ribosomal protein S7 [K02992]
rpsH (G9X63_06160): 30S ribosomal protein S8 [K02994]
rpsI (G9X63_02370): 30S ribosomal protein S9 [K02996]
rpsJ (G9X63_06620): 30S ribosomal protein S10 [K02946]
rpsK (G9X63_06215): 30S ribosomal protein S11 [K02948]
G9X63_06750: 30S ribosomal protein S12 [K02950]
rpsM (G9X63_06210): 30S ribosomal protein S13 [K02952]
rpsN (G9X63_06155): 30S ribosomal protein S14 [K02954]
rpsO (G9X63_09540): 30S ribosomal protein S15 [K02956]
G9X63_10710: 30S ribosomal protein S16 [K02959]
rpsQ (G9X63_06135): 30S ribosomal protein S17 [K02961]
rpsR (G9X63_01855): 30S ribosomal protein S18 [K02963]
rpsS (G9X63_06110): 30S ribosomal protein S19 [K02965]
G9X63_11015: 30S ribosomal protein S20 [K02968]
G9X63_09240: 30S ribosomal protein S21 [K02970]
G9X63_01030: 50S ribosomal protein L1 [K02863]
rplB (G9X63_06105): 50S ribosomal protein L2 [K02886]
rplC (G9X63_06090): 50S ribosomal protein L3 [K02906]
rplD (G9X63_06095): 50S ribosomal protein L4 [K02926]
rplE (G9X63_06150): 50S ribosomal protein L5 [K02931]
rplF (G9X63_06165): 50S ribosomal protein L6 [K02933]
rplL (G9X63_01020): 50S ribosomal protein L7/L12 [K02935]
G9X63_01860: 50S ribosomal protein L9 [K02939]
G9X63_01025: 50S ribosomal protein L10 [K02864]
rplK (G9X63_01035): 50S ribosomal protein L11 [K02867]
rplM (G9X63_02375): 50S ribosomal protein L13 [K02871]
rplN (G9X63_06140): 50S ribosomal protein L14 [K02874]
rplO (G9X63_06185): 50S ribosomal protein L15 [K02876]
rplP (G9X63_06125): 50S ribosomal protein L16 [K02878]
rplQ (G9X63_06230): 50S ribosomal protein L17 [K02879]
G9X63_06170: 50S ribosomal protein L18 [K02881]
rplS (G9X63_01270): 50S ribosomal protein L19 [K02884]
rplT (G9X63_10045): 50S ribosomal protein L20 [K02887]
rplU (G9X63_05705): 50S ribosomal protein L21 [K02888]
rplV (G9X63_06115): 50S ribosomal protein L22 [K02890]
rplW (G9X63_06100): 50S ribosomal protein L23 [K02892]
rplX (G9X63_06145): 50S ribosomal protein L24 [K02895]
G9X63_09955: 50S ribosomal protein L25/general stress protein Ctc [K02897]
rpmA (G9X63_05710): 50S ribosomal protein L27 [K02899]
rpmB (G9X63_02280): 50S ribosomal protein L28 [K02902]
rpmC (G9X63_06130): 50S ribosomal protein L29 [K02904]
rpmD (G9X63_06180): 50S ribosomal protein L30 [K02907]
G9X63_07810: type B 50S ribosomal protein L31 [K02909]
rpmF (G9X63_02405): 50S ribosomal protein L32 [K02911]
rpmG (G9X63_06695): 50S ribosomal protein L33 [K02913]
rpmH (G9X63_06615): 50S ribosomal protein L34 [K02914]
rpmI (G9X63_10040): 50S ribosomal protein L35 [K02916]
rpmJ (G9X63_06205): 50S ribosomal protein L36 [K02919]
G9X63_00965: 16S ribosomal RNA [K01977]
G9X63_03850: 16S ribosomal RNA [K01977]
G9X63_06770: 16S ribosomal RNA [K01977]
G9X63_03835: 23S ribosomal RNA [K01980]
G9X63_00980: 23S ribosomal RNA [K01980]
G9X63_06785: 23S ribosomal RNA [K01980]
rrf (G9X63_00985): 5S ribosomal RNA [K01985]
rrf (G9X63_03830): 5S ribosomal RNA [K01985]
rrf (G9X63_06790): 5S ribosomal RNA [K01985]
